Pyruvate fermentation in Pseudobutyrivibrio ruminis

Class: Fermentation. Proteins placed by automatic annotation (unreviewed entries).

Sub-pathway: formate from pyruvate
Step 1 of 1: formate C-acetyltransferase (EC 2.3.1.54). Genes: SAMN02910377_00141 (A0A1H7EW15), pflB (CSX00_00225, A0A2G3EE81)
  formate + acetyl-CoA = pyruvate + CoA [RHEA:11844]
